Organism: Salvia bowleyana
Source: MapMan bin assignment (PLAZA 5.0)

Genes assigned to this bin (2):
- SalBow5G1666
- SalBow5G0012

MapMan bin: Protein modification > glycosylation > N-linked glycosylation > dolichol-phosphate-linked oligosaccharide precursor assembly > beta-1,4-mannosyl-transferase (ALG1)
Identifier: 18.1.1.4.3
Parent bin: Protein modification > glycosylation > N-linked glycosylation > dolichol-phosphate-linked oligosaccharide precursor assembly
